Fructose and mannose metabolism in Paraburkholderia sediminicola LMG 24238
Subsystem of AGORA2 Paraburkholderia sediminicola LMG 24238, a genome-scale metabolic model of Paraburkholderia sediminicola LMG 24238, version 2.01. It holds 10 reactions and 20 genes.
Reactions are grouped by the subsystem they have in other AGORA2 strains.

1. D-Fructose 1-Phosphate D-Glyceraldehyde-3-Phosphate-Lyase (FBA2), EC 4.1.2.13
   D-Fructose 1-phosphate <-> Dihydroxyacetone phosphate + D-Glyceraldehyde  (cytoplasm)
   Genes: BLT79_RS13680 or BLT79_RS03520

2. Mannose-1-Phosphate Guanylyltransferase (GDP) (MAN1PT2), EC 2.7.7.22
   GDP + H+ + D-Mannose 1-phosphate -> GDP-alpha-D-mannose(2-) + phosphate  (cytoplasm)
   Genes: BLT79_RS04710 or BLT79_RS08130 or BLT79_RS01640

3. GDP-D-Mannose Dehydratase (GMAND), EC 4.2.1.47
   GDP-alpha-D-mannose(2-) -> GDP-4-dehydro-6-deoxy-alpha-D-mannose(2-) + H2O  (cytoplasm)
   Genes: BLT79_RS01695 or BLT79_RS08110

4. GDP-L-Fucose Synthase (GFUCS), EC 1.1.1.271
   GDP-4-dehydro-6-deoxy-alpha-D-mannose(2-) + H+ + NADPH -> GDP-L-fucose(2-) + NADP+  (cytoplasm)
   Genes: BLT79_RS08105

5. Phosphomannomutase (PMANM), EC 5.4.2.8
   D-Mannose 1-phosphate <-> D-Mannose 6-phosphate  (cytoplasm)
   Genes: BLT79_RS26435 or BLT79_RS23660

6. Mannose-6-Phosphate Isomerase (MAN6PI), EC 5.3.1.8
   D-Mannose 6-phosphate <-> D-Fructose 6-phosphate  (cytoplasm)
   Genes: BLT79_RS15445 or BLT79_RS04710 or BLT79_RS04825 or BLT79_RS19550 or BLT79_RS01640 or BLT79_RS08130 or BLT79_RS04435 or BLT79_RS13465

7. D-Fructose-6-phosphate D-erythrose-4-phosphate-lyase (F6PE4PL), EC 4.1.2.22
   D-Fructose 6-phosphate + phosphate -> Acetyl phosphate + D-Erythrose 4-phosphate + H2O  (cytoplasm)
   Genes: BLT79_RS09320

8. D-Sorbitol Dehydrogenase (D-Fructose Producing) (SBTD_D2), EC 1.1.1.14, 1.1.1.15
   NAD+ + D-glucitol -> D-Fructose + H+ + NADH  (cytoplasm)
   Genes: BLT79_RS01820 or BLT79_RS19725

9. Hexokinase (D-Fructose:ATP) (HEX7), EC 2.7.1.1, 2.7.1.4
   ATP + D-Fructose -> ADP + D-Fructose 6-phosphate + H+  (cytoplasm)
   Genes: BLT79_RS29850

10. xylose isomerase (XYLI2), EC 5.3.1.5
   D-glucose <-> D-Fructose  (cytoplasm)
   Genes: BLT79_RS28900

Genes: BLT79_RS09320, BLT79_RS13680, BLT79_RS03520, BLT79_RS08105, BLT79_RS01695, BLT79_RS08110, BLT79_RS29850, BLT79_RS04710, BLT79_RS08130, BLT79_RS01640, BLT79_RS15445, BLT79_RS04825, BLT79_RS19550, BLT79_RS04435, BLT79_RS13465, BLT79_RS26435, BLT79_RS23660, BLT79_RS01820, BLT79_RS19725, BLT79_RS28900